Carotenoid biosynthesis - Spiribacter roseus
KEGG pathway sros00906
Organism: Spiribacter roseus (Prokaryotes > Bacteria > other Gammaproteobacteria > Spiribacter)
Derived from the reference map by orthology, which does not show that the pathway is active here.
Class: Metabolism > Metabolism of terpenoids and polyketides

[Lycopene biosynthesis, geranylgeranyl-PP => lycopene (module M00097, complete in this genome)]
1) Geranylgeranyl diphosphate => Prephytoene diphosphate. 2 Geranylgeranyl diphosphate <=> Diphosphate + Prephytoene diphosphate (R02065, EC 2.5.1.32). Catalysed by 15-cis-phytoene synthase: BBH56_02570, BBH56_04790.
2) Prephytoene diphosphate => 15-cis-Phytoene. Prephytoene diphosphate <=> Diphosphate + 15-cis-Phytoene (R04218, EC 2.5.1.32). Catalysed by 15-cis-phytoene synthase: BBH56_02570, BBH56_04790.
3) 15-cis-Phytoene => 15,9'-dicis-Phytofluene. Reaction R09653. No gene is listed for this step.
4) 15,9'-dicis-Phytofluene => 9,15,9'-tricis-zeta-Carotene. Reaction R09654. No gene is listed for this step.
5) 9,15,9'-tricis-zeta-Carotene => 9,9'-dicis-zeta-Carotene. Reaction R09655. No gene is listed for this step.
6) 9,9'-dicis-zeta-Carotene => 7,9,9'-tricis-Neurosporene. Reaction R09656. No gene is listed for this step.
7) 7,9,9'-tricis-Neurosporene => 7,9,7',9'-tetracis-Lycopene. Reaction R09658. No gene is listed for this step.
8) 7,9,7',9'-tetracis-Lycopene => Lycopene. Reaction R07512. No gene is listed for this step.
9) From the product of step 2: 15-cis-Phytoene => all-trans-Phytofluene. 15-cis-Phytoene + Acceptor <=> all-trans-Phytofluene + Reduced acceptor (R09692, EC 1.3.99.28, 1.3.99.29, 1.3.99.31). Catalysed by phytoene desaturase: BBH56_04785.
10) all-trans-Phytofluene => all-trans-zeta-Carotene. all-trans-Phytofluene + Acceptor <=> all-trans-zeta-Carotene + Reduced acceptor (R04787, EC 1.3.99.28, 1.3.99.29, 1.3.99.31). Catalysed by phytoene desaturase: BBH56_04785.
11) all-trans-zeta-Carotene => all-trans-Neurosporene. all-trans-zeta-Carotene + Reduced acceptor + Oxygen <=> all-trans-Neurosporene + 2 H2O + Acceptor (R04798, EC 1.3.99.26, 1.3.99.28, 1.3.99.31). Catalysed by phytoene desaturase: BBH56_04785.
12) all-trans-Neurosporene => Lycopene. all-trans-Neurosporene + Reduced acceptor + Oxygen <=> Lycopene + Acceptor + 2 H2O (R04800, EC 1.3.99.26, 1.3.99.31). Catalysed by phytoene desaturase: BBH56_04785.

[Zeaxanthin biosynthesis, lycopene => beta-carotene => zeaxanthin (module M01045, partly present)]
1) Lycopene <=> gamma-Carotene (R05341, EC 5.5.1.19). Catalysed by lycopene beta-cyclase: BBH56_04795.
2) gamma-Carotene <=> beta-Carotene (R03824, EC 5.5.1.19). Catalysed by lycopene beta-cyclase: BBH56_04795.
3) beta-Carotene => beta-Cryptoxanthin. Reaction R07558. No gene is listed for this step.
4) beta-Cryptoxanthin => Zeaxanthin. Reaction R07559. No gene is listed for this step.

[Further reactions]
delta-Carotene <=> alpha-Carotene (R06962, EC 5.5.1.19). Catalysed by lycopene beta-cyclase: BBH56_04795.
Prephytoene diphosphate => 15-cis-Phytoene. Prephytoene diphosphate <=> all-trans-Phytoene + Diphosphate (R07270, EC 2.5.1.32). Catalysed by 15-cis-phytoene synthase: BBH56_02570, BBH56_04790.
all-trans-Neurosporene <=> beta-Zeacarotene (R04801, EC 5.5.1.19). Catalysed by lycopene beta-cyclase: BBH56_04795.
beta-Zeacarotene <=> 7,8-Dihydro-beta-carotene (R07856, EC 5.5.1.19). Catalysed by lycopene beta-cyclase: BBH56_04795.

[Modules complete in this genome]
Lycopene biosynthesis, geranylgeranyl-PP => lycopene (M00097)
